Amino acid metabolism > biosynthesis > aspartate family > aspartate-derived amino acids > lysine > diaminopimelate decarboxylase
Triticum aestivum, MapMan bin assignment (PLAZA 5.0)

Identifier: 4.1.2.2.3.5
Parent bin: Amino acid metabolism > biosynthesis > aspartate family > aspartate-derived amino acids > lysine

Genes assigned to this bin (3):
- LOC123136321 (probable diaminopimelate decarboxylase, chloroplastic)
- LOC123132276 (probable diaminopimelate decarboxylase, chloroplastic)
- LOC123143836 (probable diaminopimelate decarboxylase, chloroplastic)
